Organism: Moelleriella libera RCEF 2490. Proteins placed by automatic annotation (unreviewed entries).

Sub-pathway: S-adenosyl-L-methionine from L-methionine
Step 1 of 1: methionine adenosyltransferase (EC 2.5.1.6). Genes: AAL_00497 (A0A166UW31)
  L-methionine + ATP + H2O = S-adenosyl-L-methionine + phosphate + diphosphate [RHEA:21080]

Not placed at a step:
Other members. Genes: AAL_03805 (A0A168CGP2)

Pathway: S-adenosyl-L-methionine biosynthesis (amino-acid biosynthesis) in Moelleriella libera RCEF 2490.
